Organism: Marinobacter litoralis. Proteins placed by automatic annotation (unreviewed entries).

Other members. Genes: nasD_2 (DOQ08_02240, A0A3M2RBV9)

Pathway: nitrate reduction (assimilation) (nitrogen metabolism) in Marinobacter litoralis.
